Fatty acid biosynthesis - Streptomyces pactum
KEGG pathway spac00061
Organism: Streptomyces pactum (Prokaryotes > Bacteria > Actinomycetota > Streptomyces)
The steps and any description are KEGG's general ones. This genome's genes are matched to them by orthology.
Class: Metabolism > Lipid metabolism

Fatty acid biosynthesis, initiation (module M00082, partly present):
1) Acetyl-CoA <=> Malonyl-CoA. ATP + Acetyl-CoA + HCO3- <=> ADP + Orthophosphate + Malonyl-CoA (R00742, EC 6.4.1.2). Catalysed by acetyl-CoA/propionyl-CoA/long-chain acyl-CoA carboxylase, biotin carboxylase, biotin carboxyl carrier protein: B1H29_13855.
2) Malonyl-CoA => Malonyl-[acyl-carrier protein]. Malonyl-CoA + Acyl-carrier protein <=> CoA + Malonyl-[acyl-carrier protein] (R01626, EC 2.3.1.39). Catalysed by [acyl-carrier-protein] S-malonyltransferase: B1H29_25460.
3) From the substrate of step 1: Acetyl-CoA => Acetyl-[acyl-carrier protein]. Reaction R01624. No gene is listed for this step.
4) Acetyl-[acyl-carrier protein] + Malonyl-[acyl-carrier protein] => Acetoacetyl-[acp]. Acetyl-[acyl-carrier protein] + Malonyl-[acyl-carrier protein] <=> Acetoacetyl-[acp] + CO2 + Acyl-carrier protein (R04355, EC 2.3.1.179). Catalysed by 3-oxoacyl-[acyl-carrier-protein] synthase II: B1H29_02135, B1H29_25445.
  Alternative to steps 3-4: Acetyl-CoA + Malonyl-[acyl-carrier protein] => Acetoacetyl-[acp]. Acetyl-CoA + Malonyl-[acyl-carrier protein] <=> Acetoacetyl-[acp] + CoA + CO2 (R10707, EC 2.3.1.180). Catalysed by 3-oxoacyl-[acyl-carrier-protein] synthase III: B1H29_06265, B1H29_25455.

Further reactions:
  Acetoacetyl-[acp] <=> (3R)-3-Hydroxybutanoyl-[acyl-carrier protein]. (3R)-3-Hydroxybutanoyl-[acyl-carrier protein] + NADP+ <=> Acetoacetyl-[acp] + NADPH + H+ (R04533, EC 1.1.1.100). Catalysed by 3-oxoacyl-[acyl-carrier protein] reductase: B1H29_07135, B1H29_12365, B1H29_15065, B1H29_15865, B1H29_28340, B1H29_28435, B1H29_30915.
  Butyryl-[acp] + Malonyl-[acyl-carrier protein] => 3-Oxohexanoyl-[acp]. Butyryl-[acp] + Malonyl-[acyl-carrier protein] <=> 3-Oxohexanoyl-[acp] + CO2 + Acyl-carrier protein (R04952, EC 2.3.1.179). Catalysed by 3-oxoacyl-[acyl-carrier-protein] synthase II: B1H29_02135, B1H29_25445.
  3-Oxohexanoyl-[acp] <=> (3R)-3-Hydroxyhexanoyl-[acyl-carrier protein]. (3R)-3-Hydroxyhexanoyl-[acyl-carrier protein] + NADP+ <=> 3-Oxohexanoyl-[acp] + NADPH + H+ (R04953, EC 1.1.1.100). Catalysed by 3-oxoacyl-[acyl-carrier protein] reductase: B1H29_07135, B1H29_12365, B1H29_15065, B1H29_15865, B1H29_28340, B1H29_28435, B1H29_30915.
  Hexanoyl-[acp] + Malonyl-[acyl-carrier protein] => 3-Oxooctanoyl-[acp]. Hexanoyl-[acp] + Malonyl-[acyl-carrier protein] <=> 3-Oxooctanoyl-[acp] + CO2 + Acyl-carrier protein (R04957, EC 2.3.1.179). Catalysed by 3-oxoacyl-[acyl-carrier-protein] synthase II: B1H29_02135, B1H29_25445.
  3-Oxooctanoyl-[acp] <=> (3R)-3-Hydroxyoctanoyl-[acyl-carrier protein]. (3R)-3-Hydroxyoctanoyl-[acyl-carrier protein] + NADP+ <=> 3-Oxooctanoyl-[acp] + NADPH + H+ (R04536, EC 1.1.1.100). Catalysed by 3-oxoacyl-[acyl-carrier protein] reductase: B1H29_07135, B1H29_12365, B1H29_15065, B1H29_15865, B1H29_28340, B1H29_28435, B1H29_30915.
  Octanoyl-[acp] + Malonyl-[acyl-carrier protein] => 3-Oxodecanoyl-[acp]. Octanoyl-[acp] + Malonyl-[acyl-carrier protein] <=> 3-Oxodecanoyl-[acp] + CO2 + Acyl-carrier protein (R04960, EC 2.3.1.179). Catalysed by 3-oxoacyl-[acyl-carrier-protein] synthase II: B1H29_02135, B1H29_25445.
  3-Oxodecanoyl-[acp] <=> (3R)-3-Hydroxydecanoyl-[acyl-carrier protein]. (3R)-3-Hydroxydecanoyl-[acyl-carrier protein] + NADP+ <=> 3-Oxodecanoyl-[acp] + NADPH (R04534, EC 1.1.1.100). Catalysed by 3-oxoacyl-[acyl-carrier protein] reductase: B1H29_07135, B1H29_12365, B1H29_15065, B1H29_15865, B1H29_28340, B1H29_28435, B1H29_30915.
  Decanoyl-[acp] + Malonyl-[acyl-carrier protein] => 3-Oxododecanoyl-[acp]. Decanoyl-[acp] + Malonyl-[acyl-carrier protein] <=> 3-Oxododecanoyl-[acp] + CO2 + Acyl-carrier protein (R04963, EC 2.3.1.179). Catalysed by 3-oxoacyl-[acyl-carrier-protein] synthase II: B1H29_02135, B1H29_25445.
  3-Oxododecanoyl-[acp] <=> (3R)-3-Hydroxydodecanoyl-[acyl-carrier protein]. (3R)-3-Hydroxydodecanoyl-[acyl-carrier protein] + NADP+ <=> 3-Oxododecanoyl-[acp] + NADPH + H+ (R04964, EC 1.1.1.100). Catalysed by 3-oxoacyl-[acyl-carrier protein] reductase: B1H29_07135, B1H29_12365, B1H29_15065, B1H29_15865, B1H29_28340, B1H29_28435, B1H29_30915.
  Dodecanoyl-[acyl-carrier protein] + Malonyl-[acyl-carrier protein] => 3-Oxotetradecanoyl-[acp]. Dodecanoyl-[acyl-carrier protein] + Malonyl-[acyl-carrier protein] <=> 3-Oxotetradecanoyl-[acp] + CO2 + Acyl-carrier protein (R04726, EC 2.3.1.179). Catalysed by 3-oxoacyl-[acyl-carrier-protein] synthase II: B1H29_02135, B1H29_25445.
  3-Oxotetradecanoyl-[acp] <=> (3R)-3-Hydroxytetradecanoyl-[acyl-carrier protein]. (3R)-3-Hydroxytetradecanoyl-[acyl-carrier protein] + NADP+ <=> 3-Oxotetradecanoyl-[acp] + NADPH + H+ (R04566, EC 1.1.1.100). Catalysed by 3-oxoacyl-[acyl-carrier protein] reductase: B1H29_07135, B1H29_12365, B1H29_15065, B1H29_15865, B1H29_28340, B1H29_28435, B1H29_30915.
  Tetradecanoyl-[acp] + Malonyl-[acyl-carrier protein] => 3-Oxohexadecanoyl-[acp]. Tetradecanoyl-[acp] + Malonyl-[acyl-carrier protein] <=> 3-Oxohexadecanoyl-[acp] + CO2 + Acyl-carrier protein (R04968, EC 2.3.1.179). Catalysed by 3-oxoacyl-[acyl-carrier-protein] synthase II: B1H29_02135, B1H29_25445.
  3-Oxohexadecanoyl-[acp] <=> (3R)-3-Hydroxypalmitoyl-[acyl-carrier protein]. (3R)-3-Hydroxypalmitoyl-[acyl-carrier protein] + NADP+ <=> 3-Oxohexadecanoyl-[acp] + NADPH + H+ (R04543, EC 1.1.1.100). Catalysed by 3-oxoacyl-[acyl-carrier protein] reductase: B1H29_07135, B1H29_12365, B1H29_15065, B1H29_15865, B1H29_28340, B1H29_28435, B1H29_30915.
  Hexadecanoic acid => Palmitoyl-CoA. ATP + Hexadecanoic acid + CoA <=> AMP + Palmitoyl-CoA + Diphosphate (R01280, EC 6.2.1.3). Catalysed by long-chain-fatty-acid---CoA ligase: B1H29_05200, B1H29_06310, B1H29_15855, B1H29_23890, B1H29_24700, B1H29_26695, B1H29_29095, B1H29_33865.
  Acyl-[acyl-carrier protein] + Malonyl-[acyl-carrier protein] => 3-Oxoacyl-[acyl-carrier protein]. Acyl-[acyl-carrier protein] + Malonyl-[acyl-carrier protein] <=> 3-Oxoacyl-[acyl-carrier protein] + CO2 + Acyl-carrier protein (R02768, EC 2.3.1.179). Catalysed by 3-oxoacyl-[acyl-carrier-protein] synthase II: B1H29_02135, B1H29_25445.
  3-Oxoacyl-[acyl-carrier protein] <=> (3R)-3-Hydroxyacyl-[acyl-carrier protein]. (3R)-3-Hydroxyacyl-[acyl-carrier protein] + NADP+ <=> 3-Oxoacyl-[acyl-carrier protein] + NADPH + H+ (R02767, EC 1.1.1.100). Catalysed by 3-oxoacyl-[acyl-carrier protein] reductase: B1H29_07135, B1H29_12365, B1H29_15065, B1H29_15865, B1H29_28340, B1H29_28435, B1H29_30915.
  Hexadecanoyl-[acp] + Malonyl-[acyl-carrier protein] => 3-Oxostearoyl-[acp]. Hexadecanoyl-[acp] + Malonyl-[acyl-carrier protein] <=> 3-Oxostearoyl-[acp] + Acyl-carrier protein + CO2 (R07762, EC 2.3.1.179). Catalysed by 3-oxoacyl-[acyl-carrier-protein] synthase II: B1H29_02135, B1H29_25445.
  3-Oxostearoyl-[acp] <=> (3R)-3-Hydroxyoctadecanoyl-[acyl-carrier protein]. 3-Oxostearoyl-[acp] + NADPH + H+ <=> (3R)-3-Hydroxyoctadecanoyl-[acyl-carrier protein] + NADP+ (R07763, EC 1.1.1.100). Catalysed by 3-oxoacyl-[acyl-carrier protein] reductase: B1H29_07135, B1H29_12365, B1H29_15065, B1H29_15865, B1H29_28340, B1H29_28435, B1H29_30915.
  Octadecanoyl-[acyl-carrier protein] => Oleoyl-[acyl-carrier protein]. Octadecanoyl-[acyl-carrier protein] + 2 Reduced ferredoxin + Oxygen + 2 H+ <=> Oleoyl-[acyl-carrier protein] + 2 Oxidized ferredoxin + 2 H2O (R03370, EC 1.14.19.2). Catalysed by acyl-[acyl-carrier protein] desaturase: B1H29_05665.
  Hexadecanoyl-[acp] => Hexadecenoyl-[acyl-carrier protein]. Hexadecanoyl-[acp] + 2 Reduced ferredoxin + Oxygen + 2 H+ <=> Hexadecenoyl-[acyl-carrier protein] + 2 Oxidized ferredoxin + 2 H2O (R08161, EC 1.14.19.2). Catalysed by acyl-[acyl-carrier protein] desaturase: B1H29_05665.
  Long-chain fatty acid => Long-chain acyl-CoA. ATP + Long-chain fatty acid + CoA <=> AMP + Diphosphate + Long-chain acyl-CoA (R00390, EC 6.2.1.3). Catalysed by long-chain-fatty-acid---CoA ligase: B1H29_05200, B1H29_06310, B1H29_15855, B1H29_23890, B1H29_24700, B1H29_26695, B1H29_29095, B1H29_33865.

Other genes on the map:
  B1H29_01560: acyl carrier protein [K02078]
  B1H29_02140: acyl carrier protein [K02078]
  B1H29_25450: acyl carrier protein [K02078]

Modules complete in this genome:
  beta-Oxidation, acyl-CoA synthesis (M00086)
